Organism: Acinetobacter bereziniae LMG 1003 = CIP 70.12. Proteins placed by automatic annotation (unreviewed entries).

Sub-pathway: L-seryl-tRNA(Sec) from L-serine and tRNA(Sec)
Step 1 of 1: serine--tRNA ligase (EC 6.1.1.11). Genes: serS (F938_01528, N9DHA5)
  tRNA(Sec) + L-serine + ATP = L-seryl-tRNA(Sec) + AMP + diphosphate + H(+) [RHEA:42580]
  tRNA(Ser) + L-serine + ATP = L-seryl-tRNA(Ser) + AMP + diphosphate + H(+) [RHEA:12292]

Pathway: selenocysteinyl-tRNA(Sec) biosynthesis (aminoacyl-trna biosynthesis) in Acinetobacter bereziniae LMG 1003 = CIP 70.12.
